A KEGG organism pathway
Organism: Lynx rufus (bobcat) (Eukaryotes > Animals > Mammals > Carnivora)
Derived from the reference map by orthology, which does not show that the pathway is active here.

## Interactions and regulation (reference wiring, genes placed by orthology)
* Key: -> activation, -| inhibition, => induced expression, =| repressed expression, --- binding, -+- dissociation, ..> indirect effect, -/- lost interaction, ... state change.
* Cortisol -> NR3C2
* NR3C2 => SCNN1A/SCNN1B/SCNN1G; SGK1; KRAS; FXYD4/124507002 [FXYD4]; ATP1A3 group (ATP1A3, ATP1A1, ATP1B1, ATP1B4, ATP1B2, ATP1B3, FXYD2, 124521784 [ATP1A], 124521786 [ATP1A])
* SGK1 -> KCNJ1
* SGK1 -| NEDD4L (phosphorylation)
* NEDD4L ubiquitinates SCNN1A/SCNN1B/SCNN1G
* KRAS -> PIK3R3 group (PIK3R3, PIK3R1, PIK3R2, PIK3CD, PIK3CB, PIK3CA) (indirect effect)
* PIK3R3 group -> Phosphatidylinositol-3,4,5-trisphosphate
* Phosphatidylinositol-3,4,5-trisphosphate -> PDPK1
* PDPK1 -> SGK1 (phosphorylation)
* Aldosterone -> NR3C2
* SFN --- NEDD4L
* INS -> INSR
* INSR -> IRS1
* IRS1 -> PIK3R3 group
* IGF1 -> INSR

## Genes
* HSD11B2 (124511397): corticosteroid 11-beta-dehydrogenase isozyme 2 [K00071; EC 1.1.1.-]
* PIK3CD (124514827): phosphatidylinositol-4,5-bisphosphate 3-kinase catalytic subunit alpha/beta/delta [K00922; EC 2.7.1.153]
* PIK3CB (124525968): phosphatidylinositol-4,5-bisphosphate 3-kinase catalytic subunit alpha/beta/delta [K00922; EC 2.7.1.153]
* PIK3CA (124527077): phosphatidylinositol-4,5-bisphosphate 3-kinase catalytic subunit alpha/beta/delta [K00922; EC 2.7.1.153]
* FXYD2 (124505287): sodium/potassium-transporting ATPase subunit gamma-like [K01538]
* ATP1A3 (124511730): sodium/potassium-transporting ATPase subunit alpha-3 [K01539; EC 7.2.2.13]
* ATP1A1 (124514655): sodium/potassium-transporting ATPase subunit alpha-1 isoform X1 [K01539; EC 7.2.2.13]
* 124521784: sodium/potassium-transporting ATPase subunit alpha-4 [K01539; EC 7.2.2.13]
* 124521786: sodium/potassium-transporting ATPase subunit alpha-2 [K01539; EC 7.2.2.13]
* ATP1B1 (124510240): sodium/potassium-transporting ATPase subunit beta-1 [K01540]
* ATP1B4 (124513979): protein ATP1B4 [K01540]
* ATP1B2 (124519654): sodium/potassium-transporting ATPase subunit beta-2 [K01540]
* ATP1B3 (124526389): sodium/potassium-transporting ATPase subunit beta-3-like [K01540]
* PIK3R3 (124514527): phosphoinositide-3-kinase regulatory subunit alpha/beta/delta [K02649]
* PIK3R1 (124517840): phosphoinositide-3-kinase regulatory subunit alpha/beta/delta [K02649]
* PIK3R2 (124523730): phosphoinositide-3-kinase regulatory subunit alpha/beta/delta [K02649]
* PRKCA (124513500): protein kinase C alpha type isoform X1 [K02677; EC 2.7.11.13]
* MAPK3 (124517731): mitogen-activated protein kinase 3 isoform X1 [K04371; EC 2.7.11.24]
* MAPK1 (124519861): mitogen-activated protein kinase 1 [K04371; EC 2.7.11.24]
* INS (124527868): insulin [K04526]
* INSR (124523268): insulin receptor [K04527; EC 2.7.10.1]
* SCNN1A (124502224): amiloride-sensitive sodium channel subunit alpha [K04824]
* SCNN1B (124518010): amiloride-sensitive sodium channel subunit beta [K04825]
* SCNN1G (124518031): amiloride-sensitive sodium channel subunit gamma [K04827]
* KCNJ1 (124504589): potassium inwardly-rectifying channel subfamily J member 1 [K04995]
* IGF1 (124502456): insulin-like growth factor 1 [K05459]
* PDPK1 (124517688): 3-phosphoinositide-dependent protein kinase 1 [K06276; EC 2.7.11.1]
* SFN (124516591): stratifin [K06644]
* KRAS (124502703): GTPase KRas [K07827]
* NR3C2 (124520702): mineralocorticoid receptor [K08555]
* SGK1 (124528063): serine/threonine-protein kinase Sgk1 isoform X1 [K13302; EC 2.7.11.1]
* NEDD4L (124517121): E3 ubiquitin-protein ligase NEDD4-like [K13305; EC 2.3.2.26]
* NHERF2 (124525527): sodium/hydrogen exchange regulatory cofactor NHE-RF2 [K13358]
* FXYD4 (124506975): FXYD domain-containing ion transport regulator 4-like [K13359]
* 124507002: FXYD domain-containing ion transport regulator 4-like [K13359]
* IRS1 (124516592): insulin receptor substrate 1 [K16172]
* PRKCB (124517730): protein kinase C beta type isoform X1 [K19662; EC 2.7.11.13]
* PRKCG (124527789): protein kinase C gamma type [K19663; EC 2.7.11.13]

The pathway described above: Aldosterone-regulated sodium reabsorption - Lynx rufus (bobcat)
KEGG pathway lruf04960
Class: Organismal Systems > Excretory system

Sodium transport across the tight epithelia of Na+ reabsorbing tissues such as the distal part of the kidney nephron and colon is the major factor determining total-body Na+ levels, and thus, long-term blood pressure. Aldosterone plays a major role in sodium and potassium metabolism by binding to epithelial mineralocorticoid receptors (MR) in the renal collecting duct cells localized in the distal nephron, promoting sodium resorption and potassium excretion. Aldosterone enters a target cell and binds MR, which translocates into the nucleus and regulates gene transcription. Activation of MR leads to increased expression of Sgk-1, which phosphorylates Nedd4-2, an ubiquitin-ligase which targets ENAC to proteosomal degradation. Phosphorylated Nedd4-2 dissociates from ENAC, increasing its apical membrane abundance. Activation of MR also leads to increased expression of Na+/K+-ATPase, thus causing a net increase in sodium uptake from the renal filtrate. The specificity of MR for aldosterone is provided by 11beta-HSD2 by the rapid conversion of cortisol to cortisone in renal cortical collecting duct cells. Recently, besides genomic effects mediated by activated MR, rapid aldosterone actions that are independent of translation and transcription have been documented.
